# Glycolysis / Gluconeogenesis - Hippoglossus stenolepis (Pacific halibut)
KEGG pathway hsp00010
Organism: Hippoglossus stenolepis (Pacific halibut) (Eukaryotes > Animals > Fishes > other Teleostei)
Derived from the reference map by orthology, which does not show that the pathway is active here.
Class: Metabolism > Carbohydrate metabolism

Glycolysis is the process of converting glucose into pyruvate and generating small amounts of ATP (energy) and NADH (reducing power). It is a central pathway that produces important precursor metabolites: six-carbon compounds of glucose-6P and fructose-6P and three-carbon compounds of glycerone-P, glyceraldehyde-3P, glycerate-3P, phosphoenolpyruvate, and pyruvate. Acetyl-CoA, another important precursor metabolite, is produced by oxidative decarboxylation of pyruvate. When the enzyme genes of this pathway are examined in completely sequenced genomes, the reaction steps of three-carbon compounds from glycerone-P to pyruvate form a conserved core module, which is found in almost all organisms and which sometimes contains operon structures in bacterial genomes. Gluconeogenesis is a synthesis pathway of glucose from noncarbohydrate precursors. It is essentially a reversal of glycolysis with minor variations of alternative paths.

[Glycolysis (Embden-Meyerhof pathway), glucose => pyruvate (module M00001, complete in this genome)]
1. alpha-D-Glucose => alpha-D-Glucose 6-phosphate. ATP + alpha-D-Glucose <=> ADP + alpha-D-Glucose 6-phosphate (R01786, EC 2.7.1.1, 2.7.1.2). Catalysed by hexokinase: 118098368, 118106106, 118106128, hk2 (118115011), 118122591; glucokinase: gck (118115140). Alternatively: alpha-D-Glucose + ADP <=> alpha-D-Glucose 6-phosphate + AMP (R09085, EC 2.7.1.147). Catalysed by ADP-dependent glucokinase: adpgk (118109985), adpgk2 (118111850).
2. alpha-D-Glucose 6-phosphate <=> D-Fructose 6-phosphate (R13199, EC 5.3.1.9). Catalysed by glucose-6-phosphate isomerase: gpia (118110080), gpib (118111687).
3. D-Fructose 6-phosphate => D-Fructose 1,6-bisphosphate. ATP + D-Fructose 6-phosphate <=> ADP + D-Fructose 1,6-bisphosphate (R00756, EC 2.7.1.11). Catalysed by 6-phosphofructokinase 1: pfkpa (118098576), pfkmb (118104968), 118110861, 118117329, pfkla (118120339).
4. D-Fructose 1,6-bisphosphate <=> Glycerone phosphate + D-Glyceraldehyde 3-phosphate (R01068, EC 4.1.2.13). Catalysed by fructose-bisphosphate aldolase, class I: 118100603, 118100604, aldoca (118105699), aldob (118112747), aldocb (118122146), 118123765.
5. Glycerone phosphate <=> D-Glyceraldehyde 3-phosphate. D-Glyceraldehyde 3-phosphate <=> Glycerone phosphate (R01015, EC 5.3.1.1). Catalysed by triosephosphate isomerase (TIM): tpi1b (118113237), 118124656.
6. D-Glyceraldehyde 3-phosphate <=> 3-Phospho-D-glyceroyl phosphate. D-Glyceraldehyde 3-phosphate + Orthophosphate + NAD+ <=> 3-Phospho-D-glyceroyl phosphate + NADH + H+ (R01061, EC 1.2.1.12). Catalysed by glyceraldehyde 3-phosphate dehydrogenase (phosphorylating): gapdh (118113226), 118124683; glyceraldehyde-3-phosphate dehydrogenase (phosphorylating), spermatogenic: gapdhs (118113830).
7. 3-Phospho-D-glyceroyl phosphate <=> 3-Phospho-D-glycerate. ATP + 3-Phospho-D-glycerate <=> ADP + 3-Phospho-D-glyceroyl phosphate (R01512, EC 2.7.2.3). Catalysed by phosphoglycerate kinase: pgk1 (118121935).
8. 3-Phospho-D-glycerate <=> 2-Phospho-D-glycerate. 2-Phospho-D-glycerate <=> 3-Phospho-D-glycerate (R01518, EC 5.4.2.11). Catalysed by 2,3-bisphosphoglycerate-dependent phosphoglycerate mutase: pgam1b (118118595), 118119264, pgam2 (118125764); bisphosphoglycerate/phosphoglycerate mutase: bpgm (118110035).
9. 2-Phospho-D-glycerate <=> Phosphoenolpyruvate. 2-Phospho-D-glycerate <=> Phosphoenolpyruvate + H2O (R00658, EC 4.2.1.11). Catalysed by enolase 1/2/3: eno3 (118102548), eno1b (118105386), eno1a (118110852), 118113208, 118124644; enolase 4: eno4 (118118640).
10. Phosphoenolpyruvate => Pyruvate. ATP + Pyruvate <=> ADP + Phosphoenolpyruvate (R00200, EC 2.7.1.40). Catalysed by pyruvate kinase: pkma (118105145), 118109139, pklr (118113535).

[Gluconeogenesis, oxaloacetate => fructose-6P (module M00003, complete in this genome)]
1. Oxaloacetate => Phosphoenolpyruvate. GTP + Oxaloacetate <=> GDP + Phosphoenolpyruvate + CO2 (R00431, EC 4.1.1.32). Catalysed by phosphoenolpyruvate carboxykinase (GTP): pck2 (118098793), pck1 (118101924). Alternatively: ITP + Oxaloacetate <=> IDP + Phosphoenolpyruvate + CO2 (R00726, EC 4.1.1.32). Catalysed by phosphoenolpyruvate carboxykinase (GTP): pck2, pck1.
2. Phosphoenolpyruvate <=> 2-Phospho-D-glycerate. Reaction R00658 (eno3, eno1b, eno1a, 118113208, 118124644, eno4), as in step 9 of module M00001.
3. 2-Phospho-D-glycerate <=> 3-Phospho-D-glycerate. Reaction R01518 (pgam1b, 118119264, pgam2, bpgm), as in step 8 of module M00001.
4. 3-Phospho-D-glycerate <=> 3-Phospho-D-glyceroyl phosphate. Reaction R01512 (pgk1), as in step 7 of module M00001.
5. 3-Phospho-D-glyceroyl phosphate <=> D-Glyceraldehyde 3-phosphate. Reaction R01061 (gapdh, 118124683, gapdhs), as in step 6 of module M00001.
6. D-Glyceraldehyde 3-phosphate <=> Glycerone phosphate. Reaction R01015 (tpi1b, 118124656), as in step 5 of module M00001.
7. Glycerone phosphate + D-Glyceraldehyde 3-phosphate <=> D-Fructose 1,6-bisphosphate. Reaction R01068 (118100603, 118100604, aldoca, aldob, aldocb, 118123765), as in step 4 of module M00001.
8. D-Fructose 1,6-bisphosphate => D-Fructose 6-phosphate. D-Fructose 1,6-bisphosphate + H2O <=> D-Fructose 6-phosphate + Orthophosphate (R00762, EC 3.1.3.11). Catalysed by fructose-1,6-bisphosphatase I: fbp2 (118114578), fbp1a (118115539), fbp1b (118125787).

[Pyruvate oxidation, pyruvate => acetyl-CoA (module M00307, complete in this genome)]
1. Pyruvate + Thiamin diphosphate => 2-(alpha-Hydroxyethyl)thiamine diphosphate. Pyruvate + Thiamin diphosphate <=> 2-(alpha-Hydroxyethyl)thiamine diphosphate + CO2 (R00014, EC 1.2.4.1). Catalysed by pyruvate dehydrogenase E1 component subunit alpha: pdha1b (118098335), pdha1a (118122033); pyruvate dehydrogenase E1 component subunit beta: pdhb (118105165).
2. 2-(alpha-Hydroxyethyl)thiamine diphosphate + Enzyme N6-(lipoyl)lysine <=> [Dihydrolipoyllysine-residue acetyltransferase] S-acetyldihydrolipoyllysine + Thiamin diphosphate (R03270, EC 1.2.4.1). Catalysed by pyruvate dehydrogenase E1 component subunit alpha: pdha1b, pdha1a; pyruvate dehydrogenase E1 component subunit beta: pdhb.
3. [Dihydrolipoyllysine-residue acetyltransferase] S-acetyldihydrolipoyllysine <=> Acetyl-CoA + Enzyme N6-(dihydrolipoyl)lysine. Acetyl-CoA + Enzyme N6-(dihydrolipoyl)lysine <=> CoA + [Dihydrolipoyllysine-residue acetyltransferase] S-acetyldihydrolipoyllysine (R02569, EC 2.3.1.12). Catalysed by pyruvate dehydrogenase E2 component (dihydrolipoyllysine-residue acetyltransferase): dlat (118121971).
- Alternative to steps 1-3: Pyruvate => Acetyl-CoA. Pyruvate + CoA + NAD+ <=> Acetyl-CoA + CO2 + NADH + H+ (R00209, EC 1.2.1.104). Catalysed by pyruvate dehydrogenase E1 component subunit alpha: pdha1b, pdha1a; pyruvate dehydrogenase E1 component subunit beta: pdhb; dihydrolipoyl dehydrogenase: dldh (118109657); pyruvate dehydrogenase E2 component (dihydrolipoyllysine-residue acetyltransferase): dlat.
4. Enzyme N6-(dihydrolipoyl)lysine <=> Enzyme N6-(lipoyl)lysine. Enzyme N6-(dihydrolipoyl)lysine + NAD+ <=> Enzyme N6-(lipoyl)lysine + NADH + H+ (R07618, EC 1.8.1.4). Catalysed by dihydrolipoyl dehydrogenase: dldh.

[Further reactions]
- alpha-D-Glucose <=> beta-D-Glucose (R01602, EC 5.1.3.3). Catalysed by aldose 1-epimerase: galm (118119340).
- beta-D-Glucose => beta-D-Glucose 6-phosphate. ATP + beta-D-Glucose <=> ADP + beta-D-Glucose 6-phosphate (R01600, EC 2.7.1.1, 2.7.1.2). Catalysed by hexokinase: 118098368, 118106106, 118106128, hk2, 118122591; glucokinase: gck.
- beta-D-Glucose <=> beta-D-Glucose 6-phosphate. beta-D-Glucose + ADP <=> beta-D-Glucose 6-phosphate + AMP (R09086, EC 2.7.1.147). Catalysed by ADP-dependent glucokinase: adpgk, adpgk2.
- alpha-D-Glucose 6-phosphate => alpha-D-Glucose. alpha-D-Glucose 6-phosphate + H2O <=> alpha-D-Glucose + Orthophosphate (R01788, EC 3.1.3.9). Catalysed by glucose-6-phosphatase: g6pc3 (118100390), g6pc1a.2 (118100650), g6pc1a.1 (118100683), 118120147.
- alpha-D-Glucose 6-phosphate <=> beta-D-Glucose 6-phosphate (R02739, EC 5.3.1.9). Catalysed by glucose-6-phosphate isomerase: gpia, gpib.
- alpha-D-Glucose 6-phosphate <=> beta-D-Fructose 6-phosphate (R02740, EC 5.3.1.9). Catalysed by glucose-6-phosphate isomerase: gpia, gpib.
- 3-Phospho-D-glyceroyl phosphate <=> 2,3-Bisphospho-D-glycerate (R01662, EC 5.4.2.4). Catalysed by bisphosphoglycerate/phosphoglycerate mutase: bpgm.
- 2,3-Bisphospho-D-glycerate <=> 3-Phospho-D-glycerate. 2,3-Bisphospho-D-glycerate + Protein histidine <=> 3-Phospho-D-glycerate + Protein N(tau)-phospho-L-histidine (R01516, EC 5.4.2.11). Catalysed by bisphosphoglycerate/phosphoglycerate mutase: bpgm.
- 2,3-Bisphospho-D-glycerate => 2-Phospho-D-glycerate. 2,3-Bisphospho-D-glycerate + H2O <=> 2-Phospho-D-glycerate + Orthophosphate (R09532, EC 3.1.3.80). Catalysed by multiple inositol-polyphosphate phosphatase / 2,3-bisphosphoglycerate 3-phosphatase: minpp1b (118101114), 118118836, 118118837.
- Acetate => Acetyl-CoA. ATP + Acetate + CoA <=> AMP + Diphosphate + Acetyl-CoA (R00235, EC 6.2.1.1). Catalysed by acetyl-CoA synthetase: 118099253, acss2 (118110877), acss2l (118118391), acss1 (118119269).
- Acetaldehyde <=> Acetate. Acetaldehyde + NAD+ + H2O <=> Acetate + NADH + H+ (R00710, EC 1.2.1.3). Catalysed by aldehyde dehydrogenase (NAD+): 118105798, 118105799, 118114239, aldh3a2b (118122599), aldh16a1 (118123683); aldehyde dehydrogenase family 9 member A1: aldh9a1b (118117824), aldh9a1a.1 (118121327); aldehyde dehydrogenase family 7 member A1: aldh7a1 (118120794).
- Acetaldehyde <=> Acetate. Acetaldehyde + NADP+ + H2O <=> Acetate + NADPH + H+ (R00711, EC 1.2.1.5). Catalysed by aldehyde dehydrogenase (NAD(P)+): aldh3b4 (118114869), aldh3b1 (118123126).
- (S)-Lactate <=> Pyruvate. (S)-Lactate + NAD+ <=> Pyruvate + NADH + H+ (R00703, EC 1.1.1.27). Catalysed by L-lactate dehydrogenase: ldhba (118102021), ldha (118109903), 118110272.
- Ethanol <=> Acetaldehyde. Ethanol + NADP+ <=> Acetaldehyde + NADPH + H+ (R00746, EC 1.1.1.2). Catalysed by alcohol dehydrogenase (NADP+): akr1a1a (118115081), akr1a1b (118121428).
- Ethanol <=> Acetaldehyde. Ethanol + NAD+ <=> Acetaldehyde + NADH + H+ (R00754, EC 1.1.1.1). Catalysed by S-(hydroxymethyl)glutathione dehydrogenase / alcohol dehydrogenase: 118112491, 118112623, 118115875, 118116977.
- D-Glucose 1-phosphate <=> alpha-D-Glucose 6-phosphate (R00959, EC 5.4.2.2). Catalysed by phosphoglucomutase: 118117443, pgm1 (118120922); phosphoglucomutase / phosphopentomutase: pgm2 (118100605).

[Compounds on the reference map, across all species]
Pyruvate; Acetyl-CoA; D-Glucose; Acetate; Oxaloacetate; Thiamin diphosphate; Phosphoenolpyruvate; Acetaldehyde; D-Fructose 6-phosphate; D-Glucose 1-phosphate; Glycerone phosphate; D-Glyceraldehyde 3-phosphate; (S)-Lactate; 3-Phospho-D-glycerate; beta-D-Glucose; 3-Phospho-D-glyceroyl phosphate; alpha-D-Glucose; D-Fructose 1,6-bisphosphate; Ethanol; 2-Phospho-D-glycerate; alpha-D-Glucose 6-phosphate; 2,3-Bisphospho-D-glycerate; beta-D-Glucose 6-phosphate; Salicin; 2-(alpha-Hydroxyethyl)thiamine diphosphate; Arbutin; Arbutin 6-phosphate; Salicin 6-phosphate; Enzyme N6-(lipoyl)lysine; Enzyme N6-(dihydrolipoyl)lysine; [Dihydrolipoyllysine-residue acetyltransferase] S-acetyldihydrolipoyllysine

[Modules complete in this genome]
- Glycolysis, core module involving three-carbon compounds (M00002)
- Gluconeogenesis, oxaloacetate => fructose-6P (M00003)
- Glycolysis (Embden-Meyerhof pathway), glucose => pyruvate (M00001)
- Pyruvate oxidation, pyruvate => acetyl-CoA (M00307)

[Related pathways]
- Citrate cycle (TCA cycle); Pentose phosphate pathway; Starch and sucrose metabolism; Pyruvate metabolism; Propanoate metabolism
